# D-Amino acid metabolism - Kangiella geojedonensis
KEGG pathway kge00470
Organism: Kangiella geojedonensis (Prokaryotes > Bacteria > other Gammaproteobacteria > Kangiella)
Derived from the reference map by orthology, which does not show that the pathway is active here.
Class: Metabolism > Metabolism of other amino acids

Reactions
* D-Ornithine <=> 5-Amino-2-oxopentanoic acid. D-Ornithine + 2-Oxo acid <=> 5-Amino-2-oxopentanoic acid + D-Amino acid (R02459, EC 2.6.1.21). Catalysed by D-alanine transaminase: TQ33_2025.
* D-Arginine <=> 5-Guanidino-2-oxopentanoate. D-Arginine + 2-Oxo acid <=> 5-Guanidino-2-oxopentanoate + D-Amino acid (R02924, EC 2.6.1.21). Catalysed by D-alanine transaminase: TQ33_2025.
* L-Alanine <=> D-Alanine (R00401, EC 5.1.1.1). Catalysed by alanine racemase: TQ33_1811.
* D-Alanine <=> Pyruvate. D-Alanine + 2-Oxoglutarate <=> Pyruvate + D-Glutamate (R01148, EC 2.6.1.21). Catalysed by D-alanine transaminase: TQ33_2025.
* D-Alanine => D-Alanyl-D-alanine. ATP + 2 D-Alanine <=> ADP + Orthophosphate + D-Alanyl-D-alanine (R01150, EC 6.3.2.4). Catalysed by D-alanine-D-alanine ligase: TQ33_1696.
* D-Alanine <=> Pyruvate. D-Amino acid + Pyruvate <=> 2-Oxo acid + D-Alanine (R01344, EC 2.6.1.21). Catalysed by D-alanine transaminase: TQ33_2025.
* D-Glutamine => D-Glutamate. D-Glutamine + H2O <=> D-Glutamate + Ammonia (R01579, EC 3.5.1.2). Catalysed by glutaminase: TQ33_1708.
* D-Glutamate => UDP-N-acetylmuramoyl-L-alanyl-D-glutamate. ATP + UDP-N-acetylmuramoyl-L-alanine + D-Glutamate <=> ADP + Orthophosphate + UDP-N-acetylmuramoyl-L-alanyl-D-glutamate (R02783, EC 6.3.2.9). Catalysed by UDP-N-acetylmuramoylalanine--D-glutamate ligase: TQ33_1700.
* L-Glutamate <=> D-Glutamate (R00260, EC 5.1.1.3). Catalysed by glutamate racemase: TQ33_0095.
* D-Phenylalanine <=> Phenylpyruvate. D-Phenylalanine + 2-Oxoglutarate <=> Phenylpyruvate + D-Glutamate (R01582, EC 2.6.1.21). Catalysed by D-alanine transaminase: TQ33_2025.
* LL-2,6-Diaminoheptanedioate <=> meso-2,6-Diaminoheptanedioate (R02735, EC 5.1.1.7). Catalysed by diaminopimelate epimerase: TQ33_0080.
* meso-2,6-Diaminoheptanedioate => L-Lysine. meso-2,6-Diaminoheptanedioate <=> L-Lysine + CO2 (R00451, EC 4.1.1.20). Catalysed by diaminopimelate decarboxylase: TQ33_0053; bifunctional diaminopimelate decarboxylase / aspartate kinase: TQ33_1515, TQ33_0427.
* D-Lysine => 6-Amino-2-oxohexanoate. D-Lysine + 2-Oxo acid <=> 6-Amino-2-oxohexanoate + D-Amino acid (R02851, EC 2.6.1.21). Catalysed by D-alanine transaminase: TQ33_2025.
